Urea degradation in Trichoderma atroviride IMI 206040

Class: Nitrogen metabolism. Proteins placed by automatic annotation (unreviewed entries).

Sub-pathway: CO(2) and NH(3) from urea (urease route)
Step 1 of 1: urease (EC 3.5.1.5). Genes: TRIATDRAFT_89413 (G9P9E1)
  urea + 2 H2O + H(+) = hydrogencarbonate + 2 NH4(+) [RHEA:20557]
